Organism: Anthoceros agrestis
Source: MapMan bin assignment (PLAZA 5.0)

Genes assigned to this bin (4):
AagrBONN_evm.TU.Sc2ySwM_228.2240, AagrBONN_evm.TU.Sc2ySwM_344.3949, AagrBONN_evm.TU.Sc2ySwM_344.5298, AagrBONN_evm.TU.Sc2ySwM_368.2743

MapMan bin: Chromatin organisation > post-translational histone modification > histone lysine methylation > class-II histone methyltransferase (ASH)
Identifier: 12.3.3.3
Parent bin: Chromatin organisation > post-translational histone modification > histone lysine methylation
